1841863.17 (emmamglass/ProbioticsAndWomensHealth): Cysteine and methionine metabolism
Organism: Gordonibacter massiliensis (ex Traore et al. 2017)
18 reactions and 27 genes.
The model file names no subsystems; reactions are grouped by the subsystem or pathway that their identifiers have in BiGG, VMH, KEGG or MetaCyc, so a group may be only a fragment of its pathway.
Gene identifiers with a prefix, such as gpa:GPA_11030, appear to be sequence matches in KEGG and can belong to other species.

1. Homoserine O-Succinyltransferase, EC 2.3.1.46
   Succinyl-CoA + L-Homoserine => O-Succinyl-L-homoserine + CoA  (cytosol)
   Genes: gpa:GPA_11030 or mmet:MCMEM_0930

2. Acetyl-CoA:L-homoserine O-acetyltransferase, EC 2.3.1.31
   Acetyl-CoA + L-Homoserine => CoA + O-Acetyl-L-homoserine  (cytosol)
   Genes: gpa:GPA_11030 or mmet:MCMEM_0930

3. O-Acetyl-L-Homoserine:Hydrogen Sulfide S-(3-Amino-3-Carboxypropyl)Transferase, EC 2.5.1.49, 4.2.99.10
   H2S + O-Acetyl-L-homoserine => Homocysteine + Acetate  (cytosol)
   Genes: aeq:AEQU_1955 or gpa:GPA_10990

4. 5-Methyltetrahydrofolate:L-homocysteine S-methyltransferase, EC 2.1.1.13
   Homocysteine + 5-Methyltetrahydrofolate <=> L-Methionine + Tetrahydrofolate  (cytosol)
   Genes: eel:EUBELI_01383 or ele:Elen_2573 or daa:AKL17_2636 or aeq:AEQU_0205 or cagg:HYG79_03480

5. Methionine Adenosyltransferase, EC 2.5.1.6
   H2O + ATP + L-Methionine => Phosphate + PPi + S-Adenosyl-L-methionine + H+  (cytosol)
   Genes: gpa:GPA_23830

6. DNA (cytosine-5-)-methyltransferase, EC 2.1.1.37
   DNA cytosine + S-Adenosyl-L-methionine <=> DNA 5-methylcytosine + S-Adenosyl-homocysteine + H+  (cytosol)
   Genes: gle:CJD39_08640 or rch:RUM_11950 or dsw:QR90_05065 or lacy:A4V08_36645 or amij:EQM06_00700

7. ADENOSYLHOMOCYSTEINASE-RXN, EC 3.3.1.1
   H2O + S-Adenosyl-homocysteine <=> Homocysteine + Adenosine  (cytosol)
   Genes: eyy:EGYY_11370

8. Serine Acetyltransferase, EC 2.3.1.30
   Acetyl-CoA + L-Serine <=> CoA + O-Acetyl-L-serine  (cytosol)
   Genes: gpa:GPA_07240 or jaz:YQ44_19750

9. Cysteine Synthase, EC 2.5.1.47, 2.5.1.65
   H2S + O-Acetyl-L-serine => Acetate + L-Cysteine  (cytosol)
   Genes: ccu:Ccur_02140

10. CGT, EC 2.6.1.1, 2.6.1.3
   L-Glutamate + Mercaptopyruvate <=> 2-Oxoglutarate + L-Cysteine  (cytosol)
   Genes: thq:T2812B_07765 or ele:Elen_0186

11. L-Cysteate:2-oxoglutarate aminotransferase, EC 2.6.1.1
   L-Cysteate + 2-Oxoglutarate <=> 3-Sulfopyruvate + L-Glutamate  (cytosol)
   Genes: thq:T2812B_07765 or ele:Elen_0186

12. 3-Sulfino-L-Alanine:2-Oxoglutarate Aminotransferase, EC 2.6.1.1
   3-Sulfinoalanine + 2-Oxoglutarate <=> 3-Sulfinopyruvate + L-Glutamate  (cytosol)
   Genes: thq:T2812B_07765 or ele:Elen_0186

13. (R)-2-hydroxyacid:NAD+ oxidoreductase, EC 1.1.1.272, 1.1.1.337
   (2R)-3-Sulfolactate + NAD <=> NADH + H+ + 3-Sulfopyruvate  (cytosol)
   Genes: gpa:GPA_31300

14. L-Cysteine Hydrogen-Sulfide-Lyase (Deaminating; Pyruvate-Forming), EC 4.1.99.1, 4.4.1.1, 4.4.1.28
   H2O + L-Cysteine => NH3 + Pyruvate + H+ + H2S  (cytosol)
   Genes: mfs:MFS40622_1642

15. 5-Methylthio-5-deoxy-D-ribose-1-phosphate ketol-isomerase, EC 5.3.1.23
   methylthioribose-1-phosphate <=> methylthioribulose-1-phosphate  (cytosol)
   Genes: eyy:EGYY_16920

16. 3-Mercaptolactate:NAD+ oxidoreductase, EC 1.1.1.27
   3-Mercaptolactate + NAD <=> Mercaptopyruvate + NADH + H+  (cytosol)
   Genes: eyy:EGYY_05450

17. L-Serine hydro-lyase (deaminating), EC 4.3.1.17
   L-Serine <=> Dehydroalanine + H2O  (cytosol)
   Genes: ele:Elen_0952

18. S-Methyl-5'-Thioadenosine:Phosphate S-Methyl-5-Thio-Alpha-D-Ribosyl-Transferase, EC 2.4.2.28
   methylthioribose-1-phosphate + Adenine => Phosphate + 5-Methylthioadenosine  (cytosol)
   Genes: thef:E1B22_09150

Genes: aeq:AEQU_1955, gpa:GPA_10990, gle:CJD39_08640, rch:RUM_11950, dsw:QR90_05065, lacy:A4V08_36645, amij:EQM06_00700, gpa:GPA_11030, mmet:MCMEM_0930, eel:EUBELI_01383, ele:Elen_2573, daa:AKL17_2636, aeq:AEQU_0205, cagg:HYG79_03480, gpa:GPA_23830, gpa:GPA_07240, jaz:YQ44_19750, eyy:EGYY_16920, eyy:EGYY_05450, thq:T2812B_07765, ele:Elen_0186, ccu:Ccur_02140, gpa:GPA_31300, ele:Elen_0952, mfs:MFS40622_1642, thef:E1B22_09150, eyy:EGYY_11370